Tricarboxylic acid cycle in Ectothiorhodospira haloalkaliphila

Class: Carbohydrate metabolism. Proteins placed by automatic annotation (unreviewed entries).

Sub-pathway: isocitrate from oxaloacetate
Step 1 of 2: citrate synthase (unknown stereospecificity) (EC 2.3.3.16); citrate (Si)-synthase (EC 2.3.3.1). Genes: gltA (M911_10520, W8KI89)
  oxaloacetate + acetyl-CoA + H2O = citrate + CoA + H(+) [RHEA:16845]
Step 1 of 2: citrate synthase (unknown stereospecificity) (EC 2.3.3.16); citrate (Si)-synthase (EC 2.3.3.1); 2-methylcitrate synthase (EC 2.3.3.5). Genes: M911_07950 (W8KIV6), M911_07945 (W8KQ10)
  oxaloacetate + acetyl-CoA + H2O = citrate + CoA + H(+) [RHEA:16845]
  propanoyl-CoA + oxaloacetate + H2O = (2S,3S)-2-methylcitrate + CoA + H(+) [RHEA:23780]
Step 2 of 2: aconitate hydratase (EC 4.2.1.3). Genes: acnA (M911_09060, W8KHK9)
  citrate = D-threo-isocitrate [RHEA:10336]
Step 2 of 2: aconitate hydratase (EC 4.2.1.3); 2-methylisocitrate dehydratase (EC 4.2.1.99). Genes: M911_09055 (W8KJD1)
  citrate = D-threo-isocitrate [RHEA:10336]
  (2S,3R)-3-hydroxybutane-1,2,3-tricarboxylate = 2-methyl-cis-aconitate + H2O [RHEA:17941]

Sub-pathway: succinate from succinyl-CoA (ligase route)
Step 1 of 1: succinate--CoA ligase (ADP-forming) (EC 6.2.1.5); succinate--CoA ligase (GDP-forming) (EC 6.2.1.4). Genes: sucD (M911_02810, W8KGH9), sucC (M911_02805, W8KMP9)
  succinate + ATP + CoA = succinyl-CoA + ADP + phosphate [RHEA:17661]
  GTP + succinate + CoA = succinyl-CoA + GDP + phosphate [RHEA:22120]

Sub-pathway: fumarate from succinate (eukaryal route)
Step 1 of 1: succinate dehydrogenase (EC 1.3.5.1). Genes: M911_10695 (W8KR98)
  a quinone + succinate = fumarate + a quinol [RHEA:40523]

Sub-pathway: (S)-malate from fumarate
Step 1 of 1: fumarate hydratase (EC 4.2.1.2). Genes: aspA (M911_09080, W8KJD6)
  (S)-malate = fumarate + H2O [RHEA:12460]

Not placed at a step:
Other members. Genes: M911_10690 (W8KVD8)
